Urate degradation in Caballeronia arvi

Class: Purine metabolism. Proteins placed by automatic annotation (unreviewed entries).

Sub-pathway: (S)-allantoin from urate
Step 3 of 3: 2-oxo-4-hydroxy-4-carboxy-5-ureidoimidazoline decarboxylase (EC 4.1.1.97). Genes: AWB74_04340 (A0A158JU06), AWB74_06704 (A0A158KRM3)
  5-hydroxy-2-oxo-4-ureido-2,5-dihydro-1H-imidazole-5-carboxylate + H(+) = (S)-allantoin + CO2 [RHEA:26301]
